# Protein biosynthesis > ribosome biogenesis > large ribosomal subunit (LSU) > LSU proteome > component RPL17

Organism: Daucus carota
Source: MapMan bin assignment (PLAZA 5.0)

Genes assigned to this bin (3):
- DCAR_007007
- DCAR_007485
- DCAR_026223

Identifier: 17.1.2.1.17
Parent bin: Protein biosynthesis > ribosome biogenesis > large ribosomal subunit (LSU) > LSU proteome
